Organism: Trinickia symbiotica. Proteins placed by automatic annotation (unreviewed entries).

Member: tRNA (guanine(46)-N(7))-methyltransferase (EC 2.1.1.33). Genes: trmB (C0Z20_09570, A0A2N7X5R7)
  guanosine(46) in tRNA + S-adenosyl-L-methionine = N(7)-methylguanosine(46) in tRNA + S-adenosyl-L-homocysteine [RHEA:42708]

Pathway: N(7)-methylguanine-tRNA biosynthesis (trna modification) in Trinickia symbiotica.
